Gluconeogenesis in Hymenobacter rigui

Class: Carbohydrate biosynthesis. Proteins placed by automatic annotation (unreviewed entries).

Member: triose-phosphate isomerase (EC 5.3.1.1). Genes: tpiA (EI291_07225, A0A428KS00)
  D-glyceraldehyde 3-phosphate = dihydroxyacetone phosphate [RHEA:18585]
Member: phosphoenolpyruvate carboxykinase (ATP) (EC 4.1.1.49). Genes: pckA (EI291_05785, A0A428KUJ2)
  oxaloacetate + ATP = phosphoenolpyruvate + ADP + CO2 [RHEA:18617]
Member: pyruvate carboxylase (EC 6.4.1.1). Genes: EI291_19820 (A0A3R9N034)
  hydrogencarbonate + pyruvate + ATP = oxaloacetate + ADP + phosphate + H(+) [RHEA:20844]
